L-threonine degradation via oxydo-reductase pathway in Aquimarina algiphila

Class: Amino-acid degradation. Proteins placed by automatic annotation (unreviewed entries).

Sub-pathway: glycine from L-threonine
Step 2 of 2: glycine C-acetyltransferase (EC 2.3.1.29). Genes: kbl (FOF46_06490, A0A554VNJ5)
  glycine + acetyl-CoA = (2S)-2-amino-3-oxobutanoate + CoA [RHEA:20736]
